# Histidine metabolism - Acididesulfobacillus acetoxydans
KEGG pathway aacx00340
Organism: Acididesulfobacillus acetoxydans (Prokaryotes > Bacteria > Clostridia > Acididesulfobacillus)
Genes are placed on KEGG's reference pathway by orthology. The organism may not use every step.
Class: Metabolism > Amino acid metabolism

[Histidine biosynthesis, PRPP => histidine (module M00026, complete in this genome)]
Step 1: 5-Phospho-alpha-D-ribose 1-diphosphate <=> 1-(5-Phospho-D-ribosyl)-ATP. 1-(5-Phospho-D-ribosyl)-ATP + Diphosphate <=> ATP + 5-Phospho-alpha-D-ribose 1-diphosphate (R01071, EC 2.4.2.17). Catalysed by ATP phosphoribosyltransferase: DEACI_3085; ATP phosphoribosyltransferase regulatory subunit: DEACI_3087.
Step 2: 1-(5-Phospho-D-ribosyl)-ATP => Phosphoribosyl-AMP. 1-(5-Phospho-D-ribosyl)-ATP + H2O <=> Phosphoribosyl-AMP + Diphosphate (R04035, EC 3.6.1.31). Catalysed by phosphoribosyl-AMP cyclohydrolase / phosphoribosyl-ATP pyrophosphohydrolase: DEACI_3078.
Step 3: Phosphoribosyl-AMP => 5-(5-Phospho-D-ribosylaminoformimino)-1-(5-phosphoribosyl)-imidazole-4-carboxamide. Phosphoribosyl-AMP + H2O <=> 5-(5-Phospho-D-ribosylaminoformimino)-1-(5-phosphoribosyl)-imidazole-4-carboxamide (R04037, EC 3.5.4.19). Catalysed by phosphoribosyl-AMP cyclohydrolase / phosphoribosyl-ATP pyrophosphohydrolase: DEACI_3078.
Step 4: 5-(5-Phospho-D-ribosylaminoformimino)-1-(5-phosphoribosyl)-imidazole-4-carboxamide <=> N-(5'-Phospho-D-1'-ribulosylformimino)-5-amino-1-(5''-phospho-D-ribosyl)-4-imidazolecarboxamide (R04640, EC 5.3.1.16). Catalysed by phosphoribosylformimino-5-aminoimidazole carboxamide ribotide isomerase: DEACI_3080.
Step 5: N-(5'-Phospho-D-1'-ribulosylformimino)-5-amino-1-(5''-phospho-D-ribosyl)-4-imidazolecarboxamide => D-erythro-1-(Imidazol-4-yl)glycerol 3-phosphate. N-(5'-Phospho-D-1'-ribulosylformimino)-5-amino-1-(5''-phospho-D-ribosyl)-4-imidazolecarboxamide + L-Glutamine <=> D-erythro-1-(Imidazol-4-yl)glycerol 3-phosphate + 1-(5'-Phosphoribosyl)-5-amino-4-imidazolecarboxamide + L-Glutamate (R04558, EC 4.3.2.10). Catalysed by imidazole glycerol-phosphate synthase subunit HisF: DEACI_3079; imidazole glycerol-phosphate synthase subunit HisH: DEACI_3081.
Step 6: D-erythro-1-(Imidazol-4-yl)glycerol 3-phosphate => 3-(Imidazol-4-yl)-2-oxopropyl phosphate. D-erythro-1-(Imidazol-4-yl)glycerol 3-phosphate <=> 3-(Imidazol-4-yl)-2-oxopropyl phosphate + H2O (R03457, EC 4.2.1.19). Catalysed by imidazoleglycerol-phosphate dehydratase: DEACI_3082.
Step 7: 3-(Imidazol-4-yl)-2-oxopropyl phosphate <=> L-Histidinol phosphate. L-Histidinol phosphate + 2-Oxoglutarate <=> 3-(Imidazol-4-yl)-2-oxopropyl phosphate + L-Glutamate (R03243, EC 2.6.1.9). Catalysed by histidinol-phosphate aminotransferase: DEACI_3083.
Step 8: L-Histidinol phosphate => L-Histidinol. L-Histidinol phosphate + H2O <=> L-Histidinol + Orthophosphate (R03013, EC 3.1.3.15). Catalysed by histidinol-phosphatase (PHP family): DEACI_3750.
Step 9: L-Histidinol => L-Histidinal. L-Histidinol + NAD+ <=> L-Histidinal + NADH + H+ (R03012, EC 1.1.1.23). Catalysed by histidinol dehydrogenase: DEACI_3084.
Step 10: L-Histidinal => L-Histidine. L-Histidinal + H2O + NAD+ <=> L-Histidine + NADH + H+ (R01163, EC 1.1.1.23). Catalysed by histidinol dehydrogenase: DEACI_3084.

[Histidine degradation, histidine => N-formiminoglutamate => glutamate (module M00045, complete in this genome)]
Step 1: L-Histidine => Urocanate. L-Histidine <=> Urocanate + Ammonia (R01168, EC 4.3.1.3). Catalysed by histidine ammonia-lyase: DEACI_0874, DEACI_1209.
Step 2: Urocanate => 4-Imidazolone-5-propanoate. 4-Imidazolone-5-propanoate <=> Urocanate + H2O (R02914, EC 4.2.1.49). Catalysed by urocanate hydratase: DEACI_0868, DEACI_0870.
Step 3: 4-Imidazolone-5-propanoate => N-Formimino-L-glutamate. 4-Imidazolone-5-propanoate + H2O <=> N-Formimino-L-glutamate (R02288, EC 3.5.2.7). Catalysed by imidazolonepropionase: DEACI_0872.
Step 4: N-Formimino-L-glutamate => N-Formyl-L-glutamate. Reaction R02286. No gene is listed for this step.
Step 5: N-Formyl-L-glutamate => L-Glutamate. Reaction R00525. No gene is listed for this step.
- Alternative to steps 4-5: N-Formimino-L-glutamate <=> L-Glutamate. 5-Formiminotetrahydrofolate + L-Glutamate <=> Tetrahydrofolate + N-Formimino-L-glutamate (R02287, EC 2.1.2.5). Catalysed by glutamate formiminotransferase / 5-formyltetrahydrofolate cyclo-ligase: DEACI_0871.

[Further reactions]
- Imidazole-4-acetaldehyde => Imidazole-4-acetate. Imidazole-4-acetaldehyde + NAD+ + H2O <=> Imidazole-4-acetate + NADH + H+ (R04065, EC 1.2.1.3). Catalysed by aldehyde dehydrogenase (NAD+): DEACI_0771.

[Modules complete in this genome]
- Histidine biosynthesis, PRPP => histidine (M00026)
- Histidine degradation, histidine => N-formiminoglutamate => glutamate (M00045)
